Organism: Algicella marina. Proteins placed by automatic annotation (unreviewed entries).

Sub-pathway: 5-aminolevulinate from glycine
Step 1 of 1: 5-aminolevulinate synthase (EC 2.3.1.37). Genes: hemA (GO499_16015, A0A6P1T4D8)
  succinyl-CoA + glycine + H(+) = 5-aminolevulinate + CO2 + CoA [RHEA:12921]

Sub-pathway: coproporphyrinogen-III from 5-aminolevulinate
Step 1 of 4: porphobilinogen synthase (EC 4.2.1.24). Genes: hemB (GO499_05445, A0A6P1SVF5)
  2 5-aminolevulinate = porphobilinogen + 2 H2O + H(+) [RHEA:24064]
Step 2 of 4: hydroxymethylbilane synthase (EC 2.5.1.61). Genes: hemC (GO499_15405, A0A6P1T439)
  4 porphobilinogen + H2O = hydroxymethylbilane + 4 NH4(+) [RHEA:13185]
Step 4 of 4: uroporphyrinogen decarboxylase (EC 4.1.1.37). Genes: hemE (GO499_15400, A0A6P1T7B1)
  uroporphyrinogen III + 4 H(+) = coproporphyrinogen III + 4 CO2 [RHEA:19865]

Sub-pathway: protoporphyrin-IX from protoporphyrinogen-IX
Step 1 of 1. Genes: hemJ (GO499_16165, A0A6P1T1I2)
  protoporphyrinogen IX + 3 A = protoporphyrin IX + 3 AH2 [RHEA:62000]

Pathway: protoporphyrin-IX biosynthesis (porphyrin-containing compound metabolism) in Algicella marina.
